MapMan bin: External stimuli response > light > UV-A/blue light > cryptochrome-mediated photoperception > transcriptional regulator (CIB)
Species: Solanum lycopersicum
Database: MapMan bin assignment (PLAZA 5.0)
Identifier: 26.1.2.1.2
Parent bin: External stimuli response > light > UV-A/blue light > cryptochrome-mediated photoperception

Genes assigned to this bin (19):
Solyc03g119390.4, LOC101251469, LOC101258849, LOC101261258, LOC101254201, bHLH1, LOC101262401, LOC101252729, LOC101257162, LOC101268319, LOC101266900, LOC101258908, LOC101248972, LOC101252363, LOC101248211, Solyc09g057710.4, Solyc04g005220.3, LOC101263721, LOC101257639
